Organism: Coprobacter fastidiosus JCM 33896, genome GCF_030296935.1 (Bacteroidota); 9 of 15 orthologous groups of one pathway present.

- AccB, Biotin carboxyl carrier protein (COG0511): QUE35_RS03295 (WP_022601568.1, 175 aa), QUE35_RS12640 (WP_022389583.1, 143 aa)
- FabD, Malonyl CoA-acyl carrier protein transacylase (COG0331; EC 2.3.1.39): QUE35_RS11810 (WP_009317903.1, 293 aa)
- FabH, 3-oxoacyl-[acyl-carrier-protein] synthase III (COG0332; EC 2.3.1.41;EC 2.3.1.180): QUE35_RS01115 (WP_022390654.1, 314 aa), QUE35_RS10230 (WP_009319218.1, 332 aa)
- FabG, 3-oxoacyl-[acyl-carrier-protein] reductase (COG1028; EC 1.1.1.100): QUE35_RS01120 (WP_022390653.1, 248 aa), QUE35_RS01665 (WP_009316922.1, 264 aa), QUE35_RS05560 (WP_022602001.1, 270 aa)
- FabA, 3-hydroxymyristoyl/3-hydroxydecanoyl-[acyl carrier protein] dehydratase (COG0764; EC 4.2.1.59): QUE35_RS13020 (WP_022599664.1, 460 aa)
- FabI, Enoyl-[acyl-carrier-protein] reductase (COG0623; EC 1.3.1.9): QUE35_RS06355 (WP_009318687.1, 285 aa)
- FabB, 3-oxoacyl-[acyl-carrier-protein] synthase (COG0304; EC 2.3.1.41): QUE35_RS08625 (WP_009318240.1, 420 aa)
- CaiA, Acyl-CoA dehydrogenase (COG1960; EC 1.3.99.-): QUE35_RS01245 (WP_022389822.1, 568 aa)
- AcpP, Acyl carrier protein (COG0236): QUE35_RS05930 (WP_022601674.1, 79 aa), QUE35_RS08620 (WP_009318239.1, 78 aa)
Not found in this genome: AccA (COG0825), AccC (COG0439), AccD (COG0777), PaaJ (COG0183), FadB (COG1250), CaiD (COG1024)

Pathway or system: Fatty acids biosynthesis.
